# Klebsiella grimontii RHBSTW-00577

Carbohydrate-active enzymes of this genome, by CAZy family (locus or protein name [GenBank protein]).
Taxonomy ID: 2058152
Lineage: cellular organisms; Bacteria; Pseudomonadati; Pseudomonadota; Gammaproteobacteria; Enterobacterales; Enterobacteriaceae; Klebsiella
Glycoside Hydrolases (GH) in 83 proteins; GlycosylTransferases (GT) in 51 proteins; Polysaccharide Lyases (PL) in 7 proteins; Carbohydrate Esterases (CE) in 5 proteins; Carbohydrate-Binding Modules (CBM) in 16 proteins

GH1 (9): HV240_07130 [QLU76133.1]; HV240_18420 [QLU78154.1]; HV240_12090 [QLU77017.1]; HV240_04460 [QLU75648.1]; HV240_06100 [QLU75949.1]; HV240_20155 [QLU78468.1]; HV240_06185 [QLU75966.1]; HV240_08615 (AscB) [QLU76401.1]; HV240_05190 [QLU75779.1]
GH2 (2): HV240_12935 [QLU77162.1]; HV240_28240 (LacZ) [QLU80195.1]
GH3 (3): HV240_16820 (NagZ) [QLU77860.1]; HV240_08655 (BglX) [QLU76409.1]; HV240_15750 [QLU77662.1]
GH4 (6): HV240_00510 [QLU74913.1]; HV240_00110 [QLU74839.1]; HV240_09575 [QLU76577.1]; HV240_15970 [QLU77703.1]; HV240_17610 [QLU78003.1]; HV240_24450 [QLU79260.1]
GH5+CBM35 (1): HV240_06095 [QLU79842.1]
GH8 (2): HV240_01205 [QLU75042.1]; HV240_01255 (BcsZ) [QLU75052.1]
GH13 (5): HV240_00990 [QLU75003.1]; HV240_13895 (TreY) [QLU77329.1]; HV240_10035 (AmyA) [QLU76654.1]; HV240_11840 [QLU76971.1]; HV240_24440 (TreC) [QLU79258.1]
GH18 (1): HV240_16180 [QLU77745.1]
GH19 (1): HV240_04220 [QLU75603.1]
GH23 (7): HV240_10710 (EmtA) [QLU76772.1]; HV240_06820 (MltF) [QLU76076.1]; HV240_20385 [QLU78510.1]; HV240_25420 [QLU79441.1]; HV240_03895 (MltC) [QLU79820.1]; HV240_23340 (SltY) [QLU79064.1]; HV240_08245 [QLU79863.1]
GH23+CBM50+CBM50 (1): HV240_22020 (MltD) [QLU78823.1]
GH24 (3): HV240_01315 [QLU75064.1]; HV240_12695 [QLU79921.1]; HV240_26715 [QLU79662.1]
GH28 (3): HV240_20290 [QLU78493.1]; HV240_07110 [QLU76129.1]; HV240_21510 [QLU78728.1]
GH31 (2): HV240_00460 (YicI) [QLU74904.1]; HV240_18395 [QLU78149.1]
GH32 (2): HV240_20130 [QLU78464.1]; HV240_05125 [QLU75769.1]
GH33 (1): HV240_13105 [QLU77194.1]
GH37 (2): HV240_10725 [QLU76775.1]; HV240_01325 (TreF) [QLU75066.1]
GH42 (2): HV240_20825 [QLU78596.1]; HV240_24640 [QLU79297.1]
GH43 (1): HV240_22655 [QLU78936.1]
GH43+CBM91 (2): HV240_03270 [QLU75423.1]; HV240_26985 [QLU79710.1]
GH53 (1): HV240_20830 [QLU78597.1]
GH77 (1): HV240_01875 (MalQ) [QLU75166.1]
GH88 (2): HV240_03720 [QLU75509.1]; HV240_26960 [QLU79705.1]
GH102 (1): HV240_05545 (MltA) [QLU75846.1]
GH103 (1): HV240_06265 (MltB) [QLU75982.1]
GH105 (2): HV240_07100 [QLU76128.1]; HV240_10210 [QLU76680.1]
GH108 (3): HV240_15090 [QLU77540.1]; HV240_16365 [QLU77781.1]; HV240_15395 [QLU77599.1]
GH127 (1): HV240_00915 [QLU74991.1]
GH154 (1): HV240_03710 [QLU75507.1]
GH186 (2): HV240_17040 (MdoG) [QLU77901.1]; HV240_14670 [QLU77470.1]
GHnc (5): HV240_00995 [QLU75004.1]; HV240_15605 [QLU77635.1]; HV240_27995 [QLU80139.1]; HV240_28865 [QLU80291.1]; HV240_16870 (YceG) [QLU77870.1]
GT2 (16): HV240_09285 [QLU76523.1]; HV240_09225 [QLU76512.1]; HV240_01245 (BcsA) [QLU75050.1]; HV240_01560 (ArnC) [QLU75106.1]; HV240_01185 (BcsA) [QLU75039.1]; HV240_00735 [QLU74956.1]; HV240_09185 [QLU76505.1]; HV240_17035 (MdoH) [QLU77900.1]; HV240_00800 [QLU74969.1]; HV240_09960 [QLU76642.1]; HV240_09190 [QLU76506.1]; HV240_00725 [QLU74954.1]; HV240_09295 [QLU76525.1]; HV240_09195 [QLU76507.1]; HV240_21870 [QLU78796.1]; HV240_24145 [QLU79207.1]
GT4 (6): HV240_17675 [QLU78014.1]; HV240_00745 [QLU74958.1]; HV240_09290 [QLU76524.1]; HV240_00740 [QLU74957.1]; HV240_21875 [QLU78797.1]; HV240_21880 [QLU78798.1]
GT4+GT2 (1): HV240_25095 [QLU79379.1]
GT5 (2): HV240_01835 (GlgA) [QLU75158.1]; HV240_27725 (GlgA) (fragment) [QLU80095.1]
GT9 (5): HV240_00750 (RfaQ) [QLU74959.1]; HV240_00760 [QLU74961.1]; HV240_00780 (RfaF) [QLU74965.1]; HV240_00775 (RfaC) [QLU74964.1]; HV240_16495 [QLU79950.1]
GT19 (1): HV240_22170 (LpxB) [QLU78845.1]
GT20 (1): HV240_10190 (OtsA) [QLU76676.1]
GT26 (1): HV240_26220 (RffM) [QLU79573.1]
GT28 (1): HV240_22755 (MurG) [QLU78956.1]
GT30 (1): HV240_00730 (WaaA) [QLU74955.1]
GT35 (2): HV240_01840 (GlgP) [QLU75159.1]; HV240_01870 (MalP) [QLU75165.1]
GT51 (4): HV240_01910 (MrcA) [QLU75173.1]; HV240_06975 (PbpC) [QLU76105.1]; HV240_02690 (MtgA) [QLU75315.1]; HV240_22325 (MrcB) [QLU78875.1]
GT56 (1): HV240_26230 [QLU79575.1]
GT73 (1): HV240_00770 [QLU74963.1]
GT83 (1): HV240_01575 (ArnT) [QLU75109.1]
GT111+GT8 (1): HV240_09275 [QLU76521.1]
GT119 (2): HV240_22760 (FtsW) [QLU78957.1]; HV240_19420 (MrdB) [QLU78330.1]
GT120 (1): HV240_26225 (WzyE) [QLU79574.1]
GT121 (1): HV240_00765 [QLU74962.1]
PL2 (1): HV240_17370 [QLU77963.1]
PL9 (1): HV240_27270 [QLU79760.1]
PL17 (1): HV240_10570 [QLU76751.1]
PL22 (2): HV240_05100 [QLU75764.1]; HV240_05135 [QLU79833.1]
PL38 (2): HV240_10575 [QLU76752.1]; HV240_10600 [QLU79891.1]
CE4 (1): HV240_17430 (PuuE) [QLU77973.1]
CE8 (2): HV240_18725 [QLU78210.1]; HV240_14525 [QLU77441.1]
CE9 (1): HV240_19260 (NagA) [QLU78306.1]
CE11 (1): HV240_22725 (LpxC) [QLU78950.1]
CBM34+GH13 (1): acarbose α-1,4-glucosidase (Apg;HV240_21275;MalZ) [QLU78685.1]
CBM41+CBM48+GH13 (1): HV240_22340 (PulA) [QLU78878.1]
CBM48+GH13 (5): HV240_13890 (GlgX) [QLU77328.1]; HV240_01825 (GlgX) [QLU75156.1]; HV240_01820 (GlgB) [QLU75155.1]; HV240_13900 (TreZ) [QLU77330.1]; HV240_27715 (GlgB) [QLU80093.1]
CBM50 (4): HV240_05830 (NlpD) [QLU75901.1]; HV240_04550 [QLU75664.1]; HV240_13760 (LysM) [QLU77310.1]; HV240_10300 (MepM) [QLU76698.1]